Organism: Gouania willdenowi. Proteins placed by automatic annotation (unreviewed entries).

Other members. Genes: uba2 (A0A8C5D5R0), pias1b (A0A8C5DKV3), nsmce2 (A0A8C5DML0), pias2 (A0A8C5ELN5), LOC114461199 (A0A8C5I047), pias4a (A0A8C5N8X9)

Pathway: protein sumoylation (protein modification) in Gouania willdenowi.
